Pathway: Pantothenate and CoA biosynthesis - Clostridium saccharolyticum WM1
KEGG pathway csh00770
Organism: Clostridium saccharolyticum WM1 (Prokaryotes > Bacteria > Clostridia > Lacrimispora)
Genes are placed on KEGG's reference pathway by orthology. The organism may not use every step.
Class: Metabolism > Metabolism of cofactors and vitamins

Coenzyme A biosynthesis, pantothenate => CoA (module M00120, complete in this genome):
1) Pantothenate => D-4'-Phosphopantothenate. ATP + Pantothenate <=> ADP + D-4'-Phosphopantothenate (R03018, EC 2.7.1.33). Catalysed by type III pantothenate kinase: Closa_2346; type II pantothenate kinase: Closa_4288.
2) D-4'-Phosphopantothenate => (R)-4'-Phosphopantothenoyl-L-cysteine. CTP + D-4'-Phosphopantothenate + L-Cysteine <=> CMP + Diphosphate + (R)-4'-Phosphopantothenoyl-L-cysteine (R04231, EC 6.3.2.5). Catalysed by phosphopantothenoylcysteine decarboxylase / phosphopantothenate---cysteine ligase: Closa_2345.
3) (R)-4'-Phosphopantothenoyl-L-cysteine => Pantetheine 4'-phosphate. (R)-4'-Phosphopantothenoyl-L-cysteine <=> Pantetheine 4'-phosphate + CO2 (R03269, EC 4.1.1.36). Catalysed by phosphopantothenoylcysteine decarboxylase / phosphopantothenate---cysteine ligase: Closa_2345.
4) Pantetheine 4'-phosphate <=> Dephospho-CoA. ATP + Pantetheine 4'-phosphate <=> Diphosphate + Dephospho-CoA (R03035, EC 2.7.7.3). Catalysed by pantetheine-phosphate adenylyltransferase: Closa_1965.
5) Dephospho-CoA => CoA. ATP + Dephospho-CoA <=> ADP + CoA (R00130, EC 2.7.1.24). Catalysed by dephospho-CoA kinase: Closa_1884.

Further reactions:
- 2-Dehydropantoate <=> (R)-Pantoate. (R)-Pantoate + NADP+ <=> 2-Dehydropantoate + NADPH + H+ (R02472, EC 1.1.1.169). Catalysed by 2-dehydropantoate 2-reductase: Closa_3049.
- L-Valine <=> 3-Methyl-2-oxobutanoic acid. L-Valine + 2-Oxoglutarate <=> 3-Methyl-2-oxobutanoic acid + L-Glutamate (R01214, EC 2.6.1.42). Catalysed by branched-chain amino acid aminotransferase: Closa_2301.
- 3-Aminopropanal => beta-Alanine. 3-Aminopropanal + NAD+ + H2O <=> beta-Alanine + NADH + H+ (R00904, EC 1.2.1.3). Catalysed by aldehyde dehydrogenase (NAD+): Closa_1722.
- CoA + Apo-[acyl-carrier protein] => Acyl-carrier protein + Adenosine 3',5'-bisphosphate. CoA + Apo-[acyl-carrier protein] <=> Adenosine 3',5'-bisphosphate + Acyl-carrier protein (R01625, EC 2.7.8.-). Catalysed by 4'-phosphopantetheinyl transferase: Closa_2446.
- Pyruvate => (S)-2-Acetolactate. (S)-2-Acetolactate + CO2 <=> 2 Pyruvate (R00226, EC 2.2.1.6). Catalysed by acetolactate synthase I/II/III large subunit: Closa_0571, Closa_3655; acetolactate synthase I/III small subunit: Closa_2207.
- (S)-2-Acetolactate => (R)-2,3-Dihydroxy-3-methylbutanoate. (R)-2,3-Dihydroxy-3-methylbutanoate + NADP+ <=> (S)-2-Acetolactate + NADPH + H+ (R04439, EC 1.1.1.86). Catalysed by ketol-acid reductoisomerase: Closa_2206.
- (R)-2,3-Dihydroxy-3-methylbutanoate => 3-Methyl-2-oxobutanoic acid. (R)-2,3-Dihydroxy-3-methylbutanoate <=> 3-Methyl-2-oxobutanoic acid + H2O (R04441, EC 4.2.1.9). Catalysed by dihydroxy-acid dehydratase: Closa_3656, Closa_3326.
- 5,6-Dihydrouracil => 3-Ureidopropionate. 5,6-Dihydrouracil + H2O <=> 3-Ureidopropionate (R02269, EC 3.5.2.2). Catalysed by dihydropyrimidinase: Closa_1037.
- 3-Ureidopropionate => beta-Alanine. 3-Ureidopropionate + H2O <=> beta-Alanine + CO2 + Ammonia (R00905, EC 3.5.1.6). Catalysed by beta-ureidopropionase / N-carbamoyl-L-amino-acid hydrolase: Closa_2013.
- Pantetheine => Pantetheine 4'-phosphate. ATP + Pantetheine <=> ADP + Pantetheine 4'-phosphate (R02971, EC 2.7.1.33). Catalysed by type III pantothenate kinase: Closa_2346; type II pantothenate kinase: Closa_4288.
- N-((R)-Pantothenoyl)-L-cysteine => (R)-4'-Phosphopantothenoyl-L-cysteine. ATP + N-((R)-Pantothenoyl)-L-cysteine <=> ADP + (R)-4'-Phosphopantothenoyl-L-cysteine (R04391, EC 2.7.1.33). Catalysed by type III pantothenate kinase: Closa_2346; type II pantothenate kinase: Closa_4288.

Modules complete in this genome:
- Valine/isoleucine biosynthesis, pyruvate => valine / 2-oxobutanoate => isoleucine (M00019)
- Coenzyme A biosynthesis, pantothenate => CoA (M00120)
